Organism: Raphanus sativus. Proteins placed by automatic annotation (unreviewed entries).

Sub-pathway: L-threonine from L-aspartate
Step 1 of 5: aspartate kinase (EC 2.7.2.4). Genes: LOC108817220 (A0A6J0KBE5), LOC108842679 (A0A6J0MFC3), LOC108843885 (A0A6J0MJ67)
  L-aspartate + ATP = 4-phospho-L-aspartate + ADP [RHEA:23776]
Step 1 of 5: aspartate kinase (EC 2.7.2.4); homoserine dehydrogenase (EC 1.1.1.3). Genes: LOC108842343 (A0A6J0ME41), LOC108862670 (A0A6J0P6W4)
  L-aspartate + ATP = 4-phospho-L-aspartate + ADP [RHEA:23776]
  L-homoserine + NADP(+) = L-aspartate 4-semialdehyde + NADPH + H(+) [RHEA:15761]
Step 2 of 5: aspartate-semialdehyde dehydrogenase (EC 1.2.1.11). Genes: LOC108821414 (A0A6J0KQS3), LOC108822524 (A0A6J0KVL3)
  L-aspartate 4-semialdehyde + phosphate + NADP(+) = 4-phospho-L-aspartate + NADPH + H(+) [RHEA:24284]
Step 3 of 5: homoserine dehydrogenase (EC 1.1.1.3). Genes: LOC108814407 (A0A6J0K3F3)
  L-homoserine + NADP(+) = L-aspartate 4-semialdehyde + NADPH + H(+) [RHEA:15761]
Step 4 of 5: homoserine kinase (EC 2.7.1.39). Genes: LOC108828453 (A0A6J0LBW4), LOC108863361 (A0A6J0PB05)
  L-homoserine + ATP = O-phospho-L-homoserine + ADP + H(+) [RHEA:13985]
Step 5 of 5: threonine synthase (EC 4.2.3.1). Genes: LOC108820002 (A0A6J0KN94), LOC108822547 (A0A6J0KVP1), LOC108824319 (A0A6J0KZA4), LOC108842320 (A0A6J0MFI7)
  O-phospho-L-homoserine + H2O = L-threonine + phosphate [RHEA:10840]

Not placed at a step:
Other members. Genes: LOC108851442 (A0A6J0N6W4)

Pathway: L-threonine biosynthesis (amino-acid biosynthesis) in Raphanus sativus.
